Aminobenzoate degradation in Glaciecola sp. (strain 4H-3-7+YE-5)
Subsystem of Path2Models BMID000000140999, a genome-scale metabolic model of Glaciecola sp. (strain 4H-3-7+YE-5). It holds 5 reactions and 21 genes.
The model assigns no subsystems; reactions are grouped by the KEGG pathway of their KEGG reaction, so a group may be only a fragment of its pathway. Arrows are two-way because the pipeline did not curate directions.

- H2O + crotonoyl-CoA(4-) <-> (S)-3-hydroxybutanoyl-CoA(4-) in the intracellular. (S)-3-Hydroxybutanoyl-CoA hydro-lyase (EC 4.2.1.-, 4.2.1.116, 4.2.1.17, 4.2.1.55), encoded by Glaag_0658 or Glaag_2668 or Glaag_3024 or Glaag_4107 or MetaCyc_GH3Q_383_MONOMER or MetaCyc_GH3Q_416_MONOMER or MetaCyc_GH3Q_680_MONOMER or MetaCyc_GH3Q_1440_MONOMER or MetaCyc_GH3Q_1515_MONOMER or MetaCyc_GH3Q_1596_MONOMER or MetaCyc_GH3Q_3088_MONOMER or MetaCyc_GH3Q_3536_MONOMER or MetaCyc_GH3Q_3871_MONOMER or MetaCyc_GH3Q_3966_MONOMER or MetaCyc_GH3Q_4020_MONOMER.
- H2O + 4-nitrophenyl phosphate <-> H(+) + 4-nitrophenolate + phosphate in the intracellular. 4-Nitrophenyl phosphate phosphohydrolase (EC 3.1.3.1, 3.1.3.2, 3.1.3.41), encoded by Glaag_1874 or Glaag_1875 or Glaag_3188.
- 3 H(+) + NADH(2-) + anthranilate + dioxygen <-> CO(2) + NH4(+) + catechol + NAD(+) in the intracellular. Anthranilate,NADH:oxygen oxidoreductase (1,2-hydroxylating, deaminating, decarboxylating) (EC 1.14.12.1), encoded by Glaag_0387 or Glaag_2451.
- 3 H(+) + anthranilate + dioxygen + NADPH <-> CO(2) + NH4(+) + catechol + NADP(+) in the intracellular. Anthranilate,NADPH:oxygen oxidoreductase (1,2-hydroxylating, deaminating, decarboxylating) (EC 1.14.12.1), encoded by Glaag_0387 or Glaag_2451.
- 2 H2O + benzonitrile <-> NH4(+) + benzoate in the intracellular. Nitrile aminohydrolase (EC 3.5.5.1, 3.5.5.5, 3.5.5.7), encoded by Glaag_4118.

Genes: Glaag_0658, Glaag_2668, Glaag_3024, Glaag_4107, MetaCyc_GH3Q_383_MONOMER, MetaCyc_GH3Q_416_MONOMER, MetaCyc_GH3Q_680_MONOMER, MetaCyc_GH3Q_1440_MONOMER, MetaCyc_GH3Q_1515_MONOMER, MetaCyc_GH3Q_1596_MONOMER, MetaCyc_GH3Q_3088_MONOMER, MetaCyc_GH3Q_3536_MONOMER, MetaCyc_GH3Q_3871_MONOMER, MetaCyc_GH3Q_3966_MONOMER, MetaCyc_GH3Q_4020_MONOMER, Glaag_1874, Glaag_1875, Glaag_3188, Glaag_0387, Glaag_2451, Glaag_4118